Glycosphingolipid biosynthesis - ganglio series - Aphis gossypii (cotton aphid)
KEGG pathway ags00604
Organism: Aphis gossypii (cotton aphid) (Eukaryotes > Animals > Insects > other Insecta)
Projected from a reference pathway through KEGG orthologs, so not all of it need apply to this organism.
Class: Metabolism > Glycan biosynthesis and metabolism

[Reactions]
  GM1 => GM2. GM1 + H2O <=> GM2 + D-Galactose (R06010, EC 3.2.1.23). Catalysed by beta-galactosidase: 114119925, 114119959, 114120405, 114125521, 114126604.
  GM2 => GM3. GM2 + H2O <=> GM3 + N-Acetyl-D-galactosamine (R06004, EC 3.2.1.52). Catalysed by hexosaminidase: 114120177, 114130711, 114130713, 114131469.

[Other genes on the map]
  114119241: acetyl-coenzyme A transporter 1-like [K03372; EC 2.3.1.-]
  114119250: acetyl-coenzyme A transporter 1-like [K03372; EC 2.3.1.-]
  114119258: acetyl-coenzyme A transporter 1-like [K03372; EC 2.3.1.-]
  114119261: acetyl-coenzyme A transporter 1-like isoform X1 [K03372; EC 2.3.1.-]
  114121560: acetyl-coenzyme A transporter 1-like [K03372; EC 2.3.1.-]
  114121566: acetyl-coenzyme A transporter 1-like isoform X1 [K03372; EC 2.3.1.-]
  114121567: acetyl-coenzyme A transporter 1-like [K03372; EC 2.3.1.-]
  114122490: acetyl-coenzyme A transporter 1-like [K03372; EC 2.3.1.-]
  114123069: acetyl-coenzyme A transporter 1-like [K03372; EC 2.3.1.-]
  114123075: acetyl-coenzyme A transporter 1-like isoform X1 [K03372; EC 2.3.1.-]
  114125557: acetyl-coenzyme A transporter 1-like [K03372; EC 2.3.1.-]
  114125559: acetyl-coenzyme A transporter 1-like isoform X1 [K03372; EC 2.3.1.-]
  114125575: acetyl-coenzyme A transporter 1-like [K03372; EC 2.3.1.-]
  114125590: acetyl-coenzyme A transporter 1-like [K03372; EC 2.3.1.-]
  114125595: acetyl-coenzyme A transporter 1-like isoform X1 [K03372; EC 2.3.1.-]
  114125596: acetyl-coenzyme A transporter 1-like [K03372; EC 2.3.1.-]
  114125598: acetyl-coenzyme A transporter 1-like isoform X1 [K03372; EC 2.3.1.-]
  114125604: acetyl-coenzyme A transporter 1-like isoform X2 [K03372; EC 2.3.1.-]
  114125609: acetyl-coenzyme A transporter 1-like [K03372; EC 2.3.1.-]
  114125611: acetyl-coenzyme A transporter 1-like [K03372; EC 2.3.1.-]
  114125613: acetyl-coenzyme A transporter 1-like [K03372; EC 2.3.1.-]
